Organism: Phytopseudomonas flavescens. Proteins placed by automatic annotation (unreviewed entries).

Sub-pathway: GMP from XMP (L-Gln route)
Step 1 of 1: GMP synthase (glutamine-hydrolyzing) (EC 6.3.5.2). Genes: guaA (FHR27_002652, A0A7Y9XQ29)
  XMP + L-glutamine + ATP + H2O = GMP + L-glutamate + AMP + diphosphate + 2 H(+) [RHEA:11680]

Pathway: GMP biosynthesis (purine metabolism) in Phytopseudomonas flavescens.
